Biosynthesis of unsaturated fatty acids - Pteropus vampyrus (large flying fox)
KEGG pathway pvp01040
Organism: Pteropus vampyrus (large flying fox) (Eukaryotes > Animals > Mammals > Chiroptera)
The steps and any description are KEGG's general ones. This genome's genes are matched to them by orthology.
Class: Metabolism > Lipid metabolism

beta-Oxidation, peroxisome, VLCFA (module M00861, complete in this genome):
1. (6Z,9Z,12Z,15Z,18Z,21Z)-Tetracosahexaenoyl-CoA => (2E,6Z,9Z,12Z,15Z,18Z,21Z)-Tetracosaheptaenoyl-CoA. (6Z,9Z,12Z,15Z,18Z,21Z)-Tetracosahexaenoyl-CoA + Oxygen <=> (2E,6Z,9Z,12Z,15Z,18Z,21Z)-Tetracosaheptaenoyl-CoA + Hydrogen peroxide (R07934, EC 1.3.3.6). Catalysed by acyl-CoA oxidase: ACOX1 (105293371), ACOX3 (105301234).
2. (2E,6Z,9Z,12Z,15Z,18Z,21Z)-Tetracosaheptaenoyl-CoA => (3R,6Z,9Z,12Z,15Z,18Z,21Z)-3-Hydroxytetracosahexaenoyl-CoA. (3R,6Z,9Z,12Z,15Z,18Z,21Z)-3-Hydroxytetracosahexaenoyl-CoA <=> (2E,6Z,9Z,12Z,15Z,18Z,21Z)-Tetracosaheptaenoyl-CoA + H2O (R07935, EC 4.2.1.119). Catalysed by (3R)-3-hydroxyacyl-CoA dehydrogenase / 3a,7a,12a-trihydroxy-5b-cholest-24-enoyl-CoA hydratase / enoyl-CoA hydratase 2: HSD17B4 (105290860).
3. (3R,6Z,9Z,12Z,15Z,18Z,21Z)-3-Hydroxytetracosahexaenoyl-CoA => (6Z,9Z,12Z,15Z,18Z,21Z)-3-Oxotetracosahexaenoyl-CoA. (3R,6Z,9Z,12Z,15Z,18Z,21Z)-3-Hydroxytetracosahexaenoyl-CoA + NAD+ <=> (6Z,9Z,12Z,15Z,18Z,21Z)-3-Oxotetracosahexaenoyl-CoA + NADH + H+ (R07936, EC 1.1.1.-). Catalysed by (3R)-3-hydroxyacyl-CoA dehydrogenase / 3a,7a,12a-trihydroxy-5b-cholest-24-enoyl-CoA hydratase / enoyl-CoA hydratase 2: HSD17B4.
4. (6Z,9Z,12Z,15Z,18Z,21Z)-3-Oxotetracosahexaenoyl-CoA => (4Z,7Z,10Z,13Z,16Z,19Z)-Docosahexaenoyl-CoA. (4Z,7Z,10Z,13Z,16Z,19Z)-Docosahexaenoyl-CoA + Acetyl-CoA <=> CoA + (6Z,9Z,12Z,15Z,18Z,21Z)-3-Oxotetracosahexaenoyl-CoA (R07937, EC 2.3.1.16, 2.3.1.176). Catalysed by acetyl-CoA acyltransferase 1: ACAA1 (105295570); sterol carrier protein 2: SCP2 (105298974).
5. New starting compound: (6Z,9Z,12Z,15Z,18Z)-Tetracosapentaenoyl-CoA => (2E,6Z,9Z,12Z,15Z,18Z)-Tetracosahexaenoyl-CoA. (6Z,9Z,12Z,15Z,18Z)-Tetracosapentaenoyl-CoA + Oxygen <=> (2E,6Z,9Z,12Z,15Z,18Z)-Tetracosahexaenoyl-CoA + Hydrogen peroxide (R07950, EC 1.3.3.6). Catalysed by acyl-CoA oxidase: ACOX1, ACOX3.
6. (2E,6Z,9Z,12Z,15Z,18Z)-Tetracosahexaenoyl-CoA => (3R,6Z,9Z,12Z,15Z,18Z)-3-Hydroxytetracosapentaenoyl-CoA. (3R,6Z,9Z,12Z,15Z,18Z)-3-Hydroxytetracosapentaenoyl-CoA <=> (2E,6Z,9Z,12Z,15Z,18Z)-Tetracosahexaenoyl-CoA + H2O (R07951, EC 4.2.1.119). Catalysed by (3R)-3-hydroxyacyl-CoA dehydrogenase / 3a,7a,12a-trihydroxy-5b-cholest-24-enoyl-CoA hydratase / enoyl-CoA hydratase 2: HSD17B4.
7. (3R,6Z,9Z,12Z,15Z,18Z)-3-Hydroxytetracosapentaenoyl-CoA => (6Z,9Z,12Z,15Z,18Z)-3-Oxotetracosapentaenoyl-CoA. (3R,6Z,9Z,12Z,15Z,18Z)-3-Hydroxytetracosapentaenoyl-CoA + NAD+ <=> (6Z,9Z,12Z,15Z,18Z)-3-Oxotetracosapentaenoyl-CoA + NADH + H+ (R07952, EC 1.1.1.-). Catalysed by (3R)-3-hydroxyacyl-CoA dehydrogenase / 3a,7a,12a-trihydroxy-5b-cholest-24-enoyl-CoA hydratase / enoyl-CoA hydratase 2: HSD17B4.
8. (6Z,9Z,12Z,15Z,18Z)-3-Oxotetracosapentaenoyl-CoA => (4Z,7Z,10Z,13Z,16Z)-Docosapentaenoyl-CoA. (4Z,7Z,10Z,13Z,16Z)-Docosapentaenoyl-CoA + Acetyl-CoA <=> CoA + (6Z,9Z,12Z,15Z,18Z)-3-Oxotetracosapentaenoyl-CoA (R07953, EC 2.3.1.16, 2.3.1.176). Catalysed by acetyl-CoA acyltransferase 1: ACAA1; sterol carrier protein 2: SCP2.

Further reactions:
- (4Z,7Z,10Z,13Z,16Z,19Z)-Docosahexaenoyl-CoA => (4Z,7Z,10Z,13Z,16Z,19Z)-Docosahexaenoic acid. (4Z,7Z,10Z,13Z,16Z,19Z)-Docosahexaenoyl-CoA + H2O <=> CoA + (4Z,7Z,10Z,13Z,16Z,19Z)-Docosahexaenoic acid (R08180, EC 3.1.2.2). Catalysed by acyl-coenzyme A thioesterase 1/2/4: 105299271.
- Palmitoyl-CoA => Hexadecanoic acid. Palmitoyl-CoA + H2O <=> CoA + Hexadecanoic acid (R01274, EC 3.1.2.2). Catalysed by acyl-coenzyme A thioesterase 1/2/4: 105299271; acyl-coenzyme A thioesterase 7: ACOT7 (105297688).
- Palmitoyl-CoA => 3-Oxostearoyl-CoA + CO2 + CoA. Malonyl-CoA + Palmitoyl-CoA <=> 3-Oxostearoyl-CoA + CoA + CO2 (R07758, EC 2.3.1.199). Catalysed by elongation of very long chain fatty acids protein 6: ELOVL6 (105292992).
- 3-Oxostearoyl-CoA + NADPH + H+ => NADP+ + 3-Hydroxyoctadecanoyl-CoA. 3-Oxostearoyl-CoA + NADPH + H+ <=> 3-Hydroxyoctadecanoyl-CoA + NADP+ (R07759, EC 1.1.1.330). Catalysed by 17beta-estradiol 17-dehydrogenase / very-long-chain 3-oxoacyl-CoA reductase: HSD17B12 (105289991).
- 3-Hydroxyoctadecanoyl-CoA => (2E)-Octadecenoyl-CoA. 3-Hydroxyoctadecanoyl-CoA <=> (2E)-Octadecenoyl-CoA + H2O (R07760, EC 4.2.1.134). Catalysed by very-long-chain (3R)-3-hydroxyacyl-CoA dehydratase: HACD3 (105294224), HACD1 (105294912), HACD4 (105295610), HACD2 (105298141).
- NADPH + H+ + (2E)-Octadecenoyl-CoA => Stearoyl-CoA. (2E)-Octadecenoyl-CoA + NADPH + H+ <=> Stearoyl-CoA + NADP+ (R07761, EC 1.3.1.93). Catalysed by very-long-chain enoyl-CoA reductase: TECR (105308511).
- Stearoyl-CoA => Oleoyl-CoA. Stearoyl-CoA + 2 Ferrocytochrome b5 + Oxygen + 2 H+ <=> Oleoyl-CoA + 2 Ferricytochrome b5 + 2 H2O (R02222, EC 1.14.19.1). Catalysed by stearoyl-CoA desaturase (Delta-9 desaturase): SCD5 (105289604), SCD (105304625).
- Oleoyl-CoA => (9Z)-Octadecenoic acid. Oleoyl-CoA + H2O <=> CoA + (9Z)-Octadecenoic acid (R08176, EC 3.1.2.2). Catalysed by acyl-coenzyme A thioesterase 1/2/4: 105299271; acyl-coenzyme A thioesterase 7: ACOT7.
- Linoleoyl-CoA => gamma-Linolenoyl-CoA. Linoleoyl-CoA + 2 Ferrocytochrome b5 + Oxygen + 2 H+ <=> gamma-Linolenoyl-CoA + 2 Ferricytochrome b5 + 2 H2O (R03814, EC 1.14.19.3). Catalysed by acyl-CoA 6-desaturase (Delta-6 desaturase): FADS2 (105297786).
- gamma-Linolenoyl-CoA => (6Z,9Z,12Z)-Octadecatrienoic acid. gamma-Linolenoyl-CoA + H2O <=> CoA + (6Z,9Z,12Z)-Octadecatrienoic acid (R08181, EC 3.1.2.2). Catalysed by acyl-coenzyme A thioesterase 1/2/4: 105299271; acyl-coenzyme A thioesterase 7: ACOT7.
- Linoleoyl-CoA => Linoleate. Linoleoyl-CoA + H2O <=> CoA + Linoleate (R08177, EC 3.1.2.2). Catalysed by acyl-coenzyme A thioesterase 1/2/4: 105299271; acyl-coenzyme A thioesterase 7: ACOT7.
- (9Z,12Z,15Z)-Octadecatrienoyl-CoA => (6Z,9Z,12Z,15Z)-Octadecatetraenoyl-CoA. (9Z,12Z,15Z)-Octadecatrienoyl-CoA + 2 Ferrocytochrome b5 + Oxygen + 2 H+ <=> (6Z,9Z,12Z,15Z)-Octadecatetraenoyl-CoA + 2 Ferricytochrome b5 + 2 H2O (R07933, EC 1.14.19.3). Catalysed by acyl-CoA 6-desaturase (Delta-6 desaturase): FADS2.
- (9Z,12Z,15Z)-Octadecatrienoyl-CoA => (9Z,12Z,15Z)-Octadecatrienoic acid. (9Z,12Z,15Z)-Octadecatrienoyl-CoA + H2O <=> CoA + (9Z,12Z,15Z)-Octadecatrienoic acid (R08178, EC 3.1.2.2). Catalysed by acyl-coenzyme A thioesterase 1/2/4: 105299271; acyl-coenzyme A thioesterase 7: ACOT7.
- Oleoyl-CoA => (6Z,9Z)-Octadecadienoyl-CoA. Oleoyl-CoA + 2 Ferrocytochrome b5 + Oxygen + 2 H+ <=> (6Z,9Z)-Octadecadienoyl-CoA + 2 Ferricytochrome b5 + 2 H2O (R12167, EC 1.14.19.3). Catalysed by acyl-CoA 6-desaturase (Delta-6 desaturase): FADS2.
- Stearoyl-CoA => Octadecanoic acid. Stearoyl-CoA + H2O <=> CoA + Octadecanoic acid (R08174, EC 3.1.2.2). Catalysed by acyl-coenzyme A thioesterase 1/2/4: 105299271; acyl-coenzyme A thioesterase 7: ACOT7.
- Eicosanoyl-CoA => Icosanoic acid. Eicosanoyl-CoA + H2O <=> CoA + Icosanoic acid (R08175, EC 3.1.2.2). Catalysed by acyl-coenzyme A thioesterase 1/2/4: 105299271.
- (9Z,12Z,15Z,18Z,21Z)-Tetracosapentaenoyl-CoA => (6Z,9Z,12Z,15Z,18Z,21Z)-Tetracosahexaenoyl-CoA. (9Z,12Z,15Z,18Z,21Z)-Tetracosapentaenoyl-CoA + 2 Ferrocytochrome b5 + Oxygen + 2 H+ <=> (6Z,9Z,12Z,15Z,18Z,21Z)-Tetracosahexaenoyl-CoA + 2 Ferricytochrome b5 + 2 H2O (R11110, EC 1.14.19.3). Catalysed by acyl-CoA 6-desaturase (Delta-6 desaturase): FADS2.
- (9Z,12Z,15Z,18Z)-Tetracosatetraenoyl-CoA => (6Z,9Z,12Z,15Z,18Z)-Tetracosapentaenoyl-CoA. (9Z,12Z,15Z,18Z)-Tetracosatetraenoyl-CoA + 2 Ferrocytochrome b5 + Oxygen + 2 H+ <=> (6Z,9Z,12Z,15Z,18Z)-Tetracosapentaenoyl-CoA + 2 Ferricytochrome b5 + 2 H2O (R11111, EC 1.14.19.3). Catalysed by acyl-CoA 6-desaturase (Delta-6 desaturase): FADS2.
- Icosenoyl-CoA => (8Z,11Z)-Icosadienoyl-CoA. Icosenoyl-CoA + 2 Ferrocytochrome b5 + Oxygen + 2 H+ <=> (8Z,11Z)-Icosadienoyl-CoA + 2 Ferricytochrome b5 + 2 H2O (R12168, EC 1.14.19.3). Catalysed by acyl-CoA 6-desaturase (Delta-6 desaturase): FADS2.
- (8Z,11Z)-Icosadienoyl-CoA => (5Z,8Z,11Z)-Icosatrienoyl-CoA. (8Z,11Z)-Icosadienoyl-CoA + 2 Ferrocytochrome b5 + Oxygen + 2 H+ <=> (5Z,8Z,11Z)-Icosatrienoyl-CoA + 2 Ferricytochrome b5 + 2 H2O (R12169, EC 1.14.19.44). Catalysed by acyl-CoA (8-3)-desaturase (Delta-5 desaturase): FADS1 (105297785).
- (11Z,14Z,17Z)-Icosatrienoyl-CoA => (8Z,11Z,14Z,17Z)-Icosatetraenoyl-CoA. (11Z,14Z,17Z)-Icosatrienoyl-CoA + 2 Ferrocytochrome b5 + Oxygen + 2 H+ <=> (8Z,11Z,14Z,17Z)-Icosatetraenoyl-CoA + 2 Ferricytochrome b5 + 2 H2O (R12170, EC 1.14.19.3). Catalysed by acyl-CoA 6-desaturase (Delta-6 desaturase): FADS2.
- (8Z,11Z,14Z,17Z)-Icosatetraenoyl-CoA => (5Z,8Z,11Z,14Z,17Z)-Icosapentaenoyl-CoA. (8Z,11Z,14Z,17Z)-Icosatetraenoyl-CoA + 2 Ferrocytochrome b5 + Oxygen + 2 H+ <=> (5Z,8Z,11Z,14Z,17Z)-Icosapentaenoyl-CoA + 2 Ferricytochrome b5 + 2 H2O (R11060, EC 1.14.19.44). Catalysed by acyl-CoA (8-3)-desaturase (Delta-5 desaturase): FADS1.
- (5Z,8Z,11Z,14Z,17Z)-Icosapentaenoyl-CoA => (5Z,8Z,11Z,14Z,17Z)-Icosapentaenoic acid. (5Z,8Z,11Z,14Z,17Z)-Icosapentaenoyl-CoA + H2O <=> CoA + (5Z,8Z,11Z,14Z,17Z)-Icosapentaenoic acid (R08179, EC 3.1.2.2). Catalysed by acyl-coenzyme A thioesterase 1/2/4: 105299271.
- (11Z,14Z)-Icosadienoyl-CoA => 8,11,14-Eicosatrienoyl-CoA. (11Z,14Z)-Icosadienoyl-CoA + 2 Ferrocytochrome b5 + Oxygen + 2 H+ <=> 8,11,14-Eicosatrienoyl-CoA + 2 Ferricytochrome b5 + 2 H2O (R12171, EC 1.14.19.3). Catalysed by acyl-CoA 6-desaturase (Delta-6 desaturase): FADS2.
- 8,11,14-Eicosatrienoyl-CoA => Dihomo-gamma-linolenate. 8,11,14-Eicosatrienoyl-CoA + H2O <=> CoA + Dihomo-gamma-linolenate (R08182, EC 3.1.2.2). Catalysed by acyl-coenzyme A thioesterase 1/2/4: 105299271.
- 8,11,14-Eicosatrienoyl-CoA => Arachidonyl-CoA. 8,11,14-Eicosatrienoyl-CoA + 2 Ferrocytochrome b5 + Oxygen + 2 H+ <=> Arachidonyl-CoA + 2 Ferricytochrome b5 + 2 H2O (R11059, EC 1.14.19.44). Catalysed by acyl-CoA (8-3)-desaturase (Delta-5 desaturase): FADS1.
- Arachidonyl-CoA => Arachidonate. Arachidonyl-CoA + H2O <=> CoA + Arachidonate (R08183, EC 3.1.2.2). Catalysed by acyl-coenzyme A thioesterase 1/2/4: 105299271.
- Palmitoyl-CoA => Sapienoyl-CoA. Palmitoyl-CoA + 2 Ferrocytochrome b5 + Oxygen + 2 H+ <=> Sapienoyl-CoA + 2 Ferricytochrome b5 + 2 H2O (R12172, EC 1.14.19.3). Catalysed by acyl-CoA 6-desaturase (Delta-6 desaturase): FADS2.
- Palmitoyl-CoA => Palmitoleoyl-CoA. Palmitoyl-CoA + 2 Ferrocytochrome b5 + Oxygen + 2 H+ <=> Palmitoleoyl-CoA + 2 Ferricytochrome b5 + 2 H2O (R12173, EC 1.14.19.1). Catalysed by stearoyl-CoA desaturase (Delta-9 desaturase): SCD5, SCD.

Other genes on the map:
- ELOVL4 (105295295): elongation of very long chain fatty acids protein 4 [K10249; EC 2.3.1.199]
- BAAT (105296259): bile acid-CoA:amino acid N-acyltransferase [K00659; EC 2.3.1.65, 3.1.2.27, 3.1.2.2]
- 105296291: LOW QUALITY PROTEIN: bile acid-CoA:amino acid N-acyltransferase-like [K00659; EC 2.3.1.65, 3.1.2.27, 3.1.2.2]
- ELOVL1 (105297087): elongation of very long chain fatty acids protein 1 isoform X1 [K10247; EC 2.3.1.199]
- ELOVL2 (105300850): elongation of very long chain fatty acids protein 2 [K10205; EC 2.3.1.199]
- ELOVL3 (105304658): elongation of very long chain fatty acids protein 3 [K10248; EC 2.3.1.199]
- ELOVL5 (105304803): elongation of very long chain fatty acids protein 5 isoform X1 [K10244; EC 2.3.1.199]
- ELOVL7 (105311165): elongation of very long chain fatty acids protein 7 isoform X1 [K10250; EC 2.3.1.199]

Compounds on the reference map, across all species:
Palmitoyl-CoA; Arachidonate; Hexadecanoic acid; Stearoyl-CoA; Oleoyl-CoA; (9Z)-Octadecenoic acid; Oleoyl-[acyl-carrier protein]; Octadecanoic acid; Linoleate; Eicosanoyl-CoA; Linoleoyl-CoA; Arachidonyl-CoA; gamma-Linolenoyl-CoA; Dihomo-gamma-linolenate; 8,11,14-Eicosatrienoyl-CoA; Octadecanoyl-[acyl-carrier protein]; Hexadecanoyl-[acp]; Icosanoic acid; (6Z,9Z,12Z)-Octadecatrienoic acid; (9Z,12Z,15Z)-Octadecatrienoic acid; (5Z,8Z,11Z,14Z,17Z)-Icosapentaenoic acid; (4Z,7Z,10Z,13Z,16Z,19Z)-Docosahexaenoic acid; Docosanoic acid; Erucic acid; Tetracosanoic acid; (15Z)-Tetracosenoic acid; Linoleoyl-[acyl-carrier protein]; alpha-Linolenoyl-ACP; (9Z,12Z,15Z)-Octadecatrienoyl-CoA; (6Z,9Z,12Z,15Z)-Octadecatetraenoyl-CoA; (8Z,11Z,14Z,17Z)-Icosatetraenoyl-CoA; (5Z,8Z,11Z,14Z,17Z)-Icosapentaenoyl-CoA; (7Z,10Z,13Z,16Z,19Z)-Docosapentaenoyl-CoA; (9Z,12Z,15Z,18Z,21Z)-Tetracosapentaenoyl-CoA; (6Z,9Z,12Z,15Z,18Z,21Z)-Tetracosahexaenoyl-CoA; (4Z,7Z,10Z,13Z,16Z,19Z)-Docosahexaenoyl-CoA; (7Z,10Z,13Z,16Z)-Docosatetraenoyl-CoA; (9Z,12Z,15Z,18Z)-Tetracosatetraenoyl-CoA; (6Z,9Z,12Z,15Z,18Z)-Tetracosapentaenoyl-CoA; (4Z,7Z,10Z,13Z,16Z)-Docosapentaenoyl-CoA; (11Z,14Z,17Z)-Icosatrienoyl-CoA; (11Z,14Z)-Icosadienoyl-CoA; (7Z,10Z,13Z,16Z,19Z)-Docosapentaenoic acid; Icosatrienoic acid; Icosadienoic acid; Icosenoic acid; Adrenic acid; Docosanoyl-CoA; Tetracosanoyl-CoA; Icosenoyl-CoA; Docosenoyl-CoA; Tetracosenoyl-CoA; (13Z,16Z)-Docosadienoic acid; (13Z,16Z)-Docosadienoyl-CoA; Ximenoyl-CoA; Palmitoleoyl-CoA; Cerotoyl-CoA; Montanoyl-CoA; (6Z,9Z)-Octadecadienoyl-CoA; (8Z,11Z)-Icosadienoyl-CoA; (5Z,8Z,11Z)-Icosatrienoyl-CoA; (7Z,10Z,13Z)-Docosatrienoyl-CoA; Sapienoyl-CoA; cis-Vaccenoyl-CoA; Paullinoyl-CoA; (11Z,14Z,17Z,20Z,23Z)-Hexacosapentaenoyl-CoA; (13Z,16Z,19Z,22Z,25Z)-Octacosapentaenoyl-CoA; (8Z,11Z,14Z,17Z,20Z,23Z)-Hexacosahexaenoyl-CoA; (10Z,13Z,16Z,19Z,22Z,25Z)-Octacosahexaenoyl-CoA; (11Z,14Z,17Z,20Z)-Hexacosatetraenoyl-CoA; (13Z,16Z,19Z,22Z)-Octacosatetraenoyl-CoA; (8Z,11Z,14Z,17Z,20Z)-Hexacosapentaenoyl-CoA; (10Z,13Z,16Z,19Z,22Z)-Octacosapentaenoyl-CoA; (6Z,9Z)-Hexadecadienoyl-CoA

Modules complete in this genome:
- Fatty acid elongation in endoplasmic reticulum (M00415)
- beta-Oxidation, peroxisome, VLCFA (M00861)
